Organism: Mus musculus (translated from human by orthology)
Evidence: text mining, prediction, high-throughput screens or automatic expansion of pathway diagrams; not curated as such by hand

Text-mined or predicted regulation:
Nr0b2 (Nuclear receptor subfamily 0 group B member 2) induces transcription of [this gene product] [ExTRI; PMID 17071613]
Pou1f1 (Pituitary-specific positive transcription factor 1) induces transcription of [this gene product] [ExTRI; PMID 16322098]
Tp53 (Cellular tumor antigen p53) regulates transcription of [this gene product] [PAZAR, DoRothEA confidence D; PMID 21394211]
Transcription factors without a cited paper, each regulates transcription of [this gene product]: Adnp, Cebpg, Eomes, Gata1, Gata2, Gata6, Ikzf1, Meis2, Pbx2, Pdx1, Pknox1 [ReMap, DoRothEA confidence D]; Cebpa, Ctcf, E2f1, Egr1, Fos, Foxa1, Gata3, Stat1, Tal1, Tfap2c [PAZAR, DoRothEA confidence D]; Hnf4a [JASPAR, PAZAR, DoRothEA confidence C]; Sox2 [PAZAR, ReMap, DoRothEA confidence B]; Znf263 [ENCODE-proximal, PAZAR, DoRothEA confidence D]

Target: Xpr1
Identifier: Q9Z0U0
Protein name: Solute carrier family 53 member 1